Protoporphyrin-IX biosynthesis in Acidithrix ferrooxidans

Class: Porphyrin-containing compound metabolism. Proteins placed by automatic annotation (unreviewed entries).

Sub-pathway: 5-aminolevulinate from L-glutamyl-tRNA(Glu)
Step 1 of 2: glutamyl-tRNA reductase (EC 1.2.1.70). Genes: hemA (AXFE_29590, A0A0D8HEF9)
  (S)-4-amino-5-oxopentanoate + tRNA(Glu) + NADP(+) = L-glutamyl-tRNA(Glu) + NADPH + H(+) [RHEA:12344]
Step 2 of 2: glutamate-1-semialdehyde 2,1-aminomutase (EC 5.4.3.8). Genes: hemL (AXFE_29650, A0A0D8HE45)
  (S)-4-amino-5-oxopentanoate = 5-aminolevulinate [RHEA:14265]

Sub-pathway: coproporphyrinogen-III from 5-aminolevulinate
Step 1 of 4: porphobilinogen synthase (EC 4.2.1.24). Genes: hemB (AXFE_29620, A0A0D8HE09)
  2 5-aminolevulinate = porphobilinogen + 2 H2O + H(+) [RHEA:24064]
Step 4 of 4: uroporphyrinogen decarboxylase (EC 4.1.1.37). Genes: hemE (AXFE_11090, A0A0D8HJU7)
  uroporphyrinogen III + 4 H(+) = coproporphyrinogen III + 4 CO2 [RHEA:19865]
